Fatty acid biosynthesis - Paenibacillus glucanolyticus
KEGG pathway pglu00061
Organism: Paenibacillus glucanolyticus (Prokaryotes > Bacteria > Bacilli > Paenibacillus)
Derived from the reference map by orthology, which does not show that the pathway is active here.
Only part of this genome's gene assignments is listed here.
Class: Metabolism > Lipid metabolism

Reactions
- Acetyl-[acyl-carrier protein] + Malonyl-[acyl-carrier protein] => Acetoacetyl-[acp]. Acetyl-[acyl-carrier protein] + Malonyl-[acyl-carrier protein] <=> Acetoacetyl-[acp] + CO2 + Acyl-carrier protein (R04355, EC 2.3.1.179). Catalysed by 3-oxoacyl-[acyl-carrier-protein] synthase II: A3958_26005.
- Butyryl-[acp] + Malonyl-[acyl-carrier protein] => 3-Oxohexanoyl-[acp]. Butyryl-[acp] + Malonyl-[acyl-carrier protein] <=> 3-Oxohexanoyl-[acp] + CO2 + Acyl-carrier protein (R04952, EC 2.3.1.179). Catalysed by 3-oxoacyl-[acyl-carrier-protein] synthase II: A3958_26005.
- Hexanoyl-[acp] + Malonyl-[acyl-carrier protein] => 3-Oxooctanoyl-[acp]. Hexanoyl-[acp] + Malonyl-[acyl-carrier protein] <=> 3-Oxooctanoyl-[acp] + CO2 + Acyl-carrier protein (R04957, EC 2.3.1.179). Catalysed by 3-oxoacyl-[acyl-carrier-protein] synthase II: A3958_26005.
- Octanoyl-[acp] + Malonyl-[acyl-carrier protein] => 3-Oxodecanoyl-[acp]. Octanoyl-[acp] + Malonyl-[acyl-carrier protein] <=> 3-Oxodecanoyl-[acp] + CO2 + Acyl-carrier protein (R04960, EC 2.3.1.179). Catalysed by 3-oxoacyl-[acyl-carrier-protein] synthase II: A3958_26005.
- Decanoyl-[acp] + Malonyl-[acyl-carrier protein] => 3-Oxododecanoyl-[acp]. Decanoyl-[acp] + Malonyl-[acyl-carrier protein] <=> 3-Oxododecanoyl-[acp] + CO2 + Acyl-carrier protein (R04963, EC 2.3.1.179). Catalysed by 3-oxoacyl-[acyl-carrier-protein] synthase II: A3958_26005.
- Dodecanoyl-[acyl-carrier protein] + Malonyl-[acyl-carrier protein] => 3-Oxotetradecanoyl-[acp]. Dodecanoyl-[acyl-carrier protein] + Malonyl-[acyl-carrier protein] <=> 3-Oxotetradecanoyl-[acp] + CO2 + Acyl-carrier protein (R04726, EC 2.3.1.179). Catalysed by 3-oxoacyl-[acyl-carrier-protein] synthase II: A3958_26005.
- Tetradecanoyl-[acp] + Malonyl-[acyl-carrier protein] => 3-Oxohexadecanoyl-[acp]. Tetradecanoyl-[acp] + Malonyl-[acyl-carrier protein] <=> 3-Oxohexadecanoyl-[acp] + CO2 + Acyl-carrier protein (R04968, EC 2.3.1.179). Catalysed by 3-oxoacyl-[acyl-carrier-protein] synthase II: A3958_26005.
- Acyl-[acyl-carrier protein] + Malonyl-[acyl-carrier protein] => 3-Oxoacyl-[acyl-carrier protein]. Acyl-[acyl-carrier protein] + Malonyl-[acyl-carrier protein] <=> 3-Oxoacyl-[acyl-carrier protein] + CO2 + Acyl-carrier protein (R02768, EC 2.3.1.179). Catalysed by 3-oxoacyl-[acyl-carrier-protein] synthase II: A3958_26005.
- Hexadecanoyl-[acp] + Malonyl-[acyl-carrier protein] => 3-Oxostearoyl-[acp]. Hexadecanoyl-[acp] + Malonyl-[acyl-carrier protein] <=> 3-Oxostearoyl-[acp] + Acyl-carrier protein + CO2 (R07762, EC 2.3.1.179). Catalysed by 3-oxoacyl-[acyl-carrier-protein] synthase II: A3958_26005.

Modules complete in this genome
- Fatty acid biosynthesis, elongation (M00083)
